Protoporphyrin-IX biosynthesis in Paeniglutamicibacter cryotolerans

Class: Porphyrin-containing compound metabolism. Proteins placed by automatic annotation (unreviewed entries).

Sub-pathway: 5-aminolevulinate from L-glutamyl-tRNA(Glu)
Step 1 of 2: glutamyl-tRNA reductase (EC 1.2.1.70). Genes: hemA (E9229_002785, A0A839QJF1)
  (S)-4-amino-5-oxopentanoate + tRNA(Glu) + NADP(+) = L-glutamyl-tRNA(Glu) + NADPH + H(+) [RHEA:12344]
Step 2 of 2: glutamate-1-semialdehyde 2,1-aminomutase (EC 5.4.3.8). Genes: hemL (E9229_002793, A0A839QRD5)
  (S)-4-amino-5-oxopentanoate = 5-aminolevulinate [RHEA:14265]

Sub-pathway: coproporphyrinogen-III from 5-aminolevulinate
Step 1 of 4: porphobilinogen synthase (EC 4.2.1.24). Genes: E9229_002792 (A0A839QPH8)
  2 5-aminolevulinate = porphobilinogen + 2 H2O + H(+) [RHEA:24064]
Step 3 of 4: uroporphyrinogen-III synthase (EC 4.2.1.75). Genes: E9229_002791 (A0A839QP41)
  hydroxymethylbilane = uroporphyrinogen III + H2O [RHEA:18965]
Step 4 of 4: uroporphyrinogen decarboxylase (EC 4.1.1.37). Genes: hemE (E9229_002786, A0A839QK07)
  uroporphyrinogen III + 4 H(+) = coproporphyrinogen III + 4 CO2 [RHEA:19865]
